Dimethylallyl diphosphate biosynthesis in Cinara cedri

Class: Isoprenoid biosynthesis. Proteins placed by automatic annotation (unreviewed entries).

Sub-pathway: dimethylallyl diphosphate from isopentenyl diphosphate
Step 1 of 1: isopentenyl-diphosphate Delta-isomerase (EC 5.3.3.2). Genes: CINCED_3A019478 (A0A5E4N4U7)
  isopentenyl diphosphate = dimethylallyl diphosphate [RHEA:23284]
